Sulfur relay system - Salinirubellus salinus
KEGG pathway ssai04122
Organism: Salinirubellus salinus (Prokaryotes > Archaea > Methanobacteriota > Salinirubellus)
Projected from a reference pathway through KEGG orthologs, so not all of it need apply to this organism.
Class: Genetic Information Processing > Folding, sorting and degradation

[Interactions and regulation (reference wiring, genes placed by orthology)]
N0B31_04685 [moaD] activates N0B31_10870 [MOCS2B].

[Genes]
N0B31_12770: sulfurtransferase [K01011; EC 2.8.1.1, 2.8.1.2]
N0B31_12775: sulfurtransferase [K01011; EC 2.8.1.1, 2.8.1.2]
N0B31_17860: sulfurtransferase [K01011; EC 2.8.1.1, 2.8.1.2]
N0B31_10870: molybdopterin synthase [K03635; EC 2.8.1.12]
moaA (N0B31_06200): GTP 3',8-cyclase MoaA [K03639; EC 4.1.99.22]
N0B31_04685: MoaD/ThiS family protein [K03636]
moaC (N0B31_06900): cyclic pyranopterin monophosphate synthase MoaC [K03637; EC 4.6.1.17]
N0B31_04185: molybdopterin-binding protein [K03638; EC 2.7.7.75]
N0B31_16755: molybdopterin-binding protein [K03638; EC 2.7.7.75]
N0B31_18500: small archaeal modifier protein 2 [K03154]
